Pathway: Fatty acid degradation - Plasmodium vinckei vinckei
KEGG pathway pvv00071
Organism: Plasmodium vinckei vinckei (Eukaryotes > Protists > Alveolates > Apicomplexans)
Derived from the reference map by orthology, which does not show that the pathway is active here.
Class: Metabolism > Lipid metabolism

Reactions
- 3-Oxohexanoyl-CoA <=> Butanoyl-CoA + Acetyl-CoA. Acetyl-CoA + Butanoyl-CoA <=> CoA + 3-Oxohexanoyl-CoA (R01177, EC 2.3.1.9). Catalysed by acetyl-CoA C-acetyltransferase: PVVCY_1301620.
- Acetoacetyl-CoA <=> Acetyl-CoA. 2 Acetyl-CoA <=> CoA + Acetoacetyl-CoA (R00238, EC 2.3.1.9). Catalysed by acetyl-CoA C-acetyltransferase: PVVCY_1301620.
- Hexadecanoic acid <=> Palmitoyl-CoA. ATP + Hexadecanoic acid + CoA <=> AMP + Palmitoyl-CoA + Diphosphate (R01280, EC 6.2.1.3). Catalysed by long-chain-fatty-acid---CoA ligase: PVVCY_1405550, PVVCY_1200070, PVVCY_1204060, PVVCY_1306870, PVVCY_1400180, PVVCY_0301270, PVVCY_0900140, PVVCY_1004590.

Modules complete in this genome
- beta-Oxidation, acyl-CoA synthesis (M00086)
